Organism: Bos taurus

Inferred computationally, by protein orthology, from the curated human pathway; names of forms and residue numbers follow that pathway's proteins.

Steps in order:

1. TNF-α is cleaved by ADAM17 (TACE)
Equation: TNF(1-233) trimer [plasma membrane] → TNF-α trimer, soluble form [extracellular region] + TNF(1-76) trimer [plasma membrane]
Enzyme or catalyst: ADAM17 [plasma membrane], metalloendopeptidase activity (EC 3.4.24.-)
Where:
  TNF(1-233) trimer = complex of 3 TNF(1-233)
  TNF-α trimer, soluble form = complex of 3 TNF(77-233)
  TNF(1-76) trimer = complex of 3 TNF(1-76)
  ADAM17 = complex of ADAM17(215-824), Zn2+
References, PMID: 9435233, 15556967, 22479555, 8679576, 8521496
Leads to: step 3, step 2, step 4

2. Soluble TNF-α binds TNFR1
Equation: TNF-α trimer, soluble form [extracellular region] + TNFRSF1A:BAG4 [plasma membrane] → soluble TNF-α:TNFR1 [plasma membrane] + 3 F1MSS9 [cytosol]
Where:
  TNFRSF1A:BAG4 = complex of 3 TNFRSF1A(30-45), 3 F1MSS9
  soluble TNF-α:TNFR1 = complex of TNF-α trimer, soluble form, 3 TNFRSF1A(30-45)
References, PMID: 17641854, 24737427, 12748303, 9915703, 11909948, 2848815, 10799310, 14759524, 10875917, 8387891, 11527400, 21689905, 23815148, 23190898, 12706861, 12944486
Leads to: step 6
Leads on, in another pathway, to: TNF-α:TNFR1 binds DENN/MADD; TNF-α:TNFR1 binds NSMAF

3. TNF-alpha inhibitors bind to TNF(1-233) trimer
Equation: TNF-alpha inhibitors [extracellular region] + TNF(1-233) trimer [plasma membrane] → TNF-alpha inhibitors:TNF(1-233) trimer [plasma membrane]
Where:
  TNF-alpha inhibitors = any of adalimumab (SFA), certolizumab pegol (6774), etanercept (6789), golimumab (6776), infliximab (HTINT)
  TNF-alpha inhibitors:TNF(1-233) trimer = complex of TNF-alpha inhibitors, TNF(1-233) trimer
References, PMID: 17636564, 15370396, 22649027, 21091114

4. TNF-alpha inhibitors bind to soluble TNF trimer
Equation: TNF-α trimer, soluble form + TNF-alpha inhibitors → TNF-alpha inhibitors:TNF-alpha trimer, soluble form
Takes place in: extracellular region
Where:
  TNF-alpha inhibitors:TNF-alpha trimer, soluble form = complex of TNF-α trimer, soluble form, TNF-alpha inhibitors
References, PMID: 17636564, 15370396, 22649027, 21091114

5. Membrane-anchored TNF-α binds TNFR1
Equation: TNFRSF1A:BAG4 [plasma membrane] + TNF(1-233) trimer [plasma membrane] → 3 F1MSS9 [cytosol] + TNF-α:TNFR1 [plasma membrane]
Where:
  TNF-α:TNFR1 = complex of 3 TNFRSF1A(30-45), TNF(1-233) trimer
References, PMID: 23557269, 15450251, 18550789, 2848815, 8679576
Leads to: step 6
Leads on, in another pathway, to: TNF-α:TNFR1 binds DENN/MADD; TNF-α:TNFR1 binds NSMAF

6. TNF:TNFR1 binds TRADD, TRAF2 and RIPK1
Equation: 3 TRADD [cytosol] + RIPK1 [cytosol] + 3 TRAF2 [cytosol] + TNF-α trimer:TNFR1 trimer [plasma membrane] → TNF-α:TNFR1:TRADD:RIPK1:TRAF2 [plasma membrane]
Where:
  TNF-α trimer:TNFR1 trimer = any of TNF-α:TNFR1, soluble TNF-α:TNFR1
  TNF-α:TNFR1:TRADD:RIPK1:TRAF2 = complex of 3 TRADD, RIPK1, 3 TRAF2, TNF-α trimer:TNFR1 trimer
References, PMID: 7758105, 12887920, 20385093
Leads on, in another pathway, to: TRADD:TRAF2:RIP1 dissociates from TNF-α:TNFR1; TNF:TNFR1:TRADD:TRAF2:RIPK1 recruits BIRC2/3 (cIAP1/2)

Members (sub-pathways included) (60): 6774, 6776, 6789, A0A3Q1N495, A0A3Q1NKI9, ADAM17, BIRC2, BIRC3, CASP8, CHUK, CLIP3, CYLD, F1MSS9, FADD, HTINT, IKBKB, IKBKE, IKBKG, MADD, MAP3K7, MAPKAPK2, MIB2, OPTN, OTUD1, OTUD7B, OTULIN, RACK1, RBCK1, RIPK1, RNF31, RPS27A, SFA, SHARPIN, SMPD3, SPATA2, SPPL2A, SPPL2B, STUB1, TAB1, TAB2, TAB3, TAX1BP1, TBK1, TNF, TNFRSF1A, TRADD, TRAF1, TRAF2, UBA52, UBB, UBC, UBE2D1, UBE2D2, UBE2D3, UBE2L3, ULK1, USP2, USP21, USP4, XIAP

Pathway: TNF signaling
Reactome R-BTA-75893; GO: tumor necrosis factor-mediated signaling pathway (GO:0033209)

Part of: Death Receptor Signaling
Sub-pathways:
- TNFR1-induced NF-kappa-B signaling pathway
- TNFR1-mediated ceramide production
- Regulation of TNFR1 signaling
- TNFR1-induced proapoptotic signaling

References, PMID: 20951169, 19683492, 19524513, 21157428, 19416807, 1697688, 8657285, 12181749, 10669637, 21737330, 15209560, 12887920, 11435466, 24098568, 1709737, 23410748, 12620239, 19524512, 12040173, 19498109, 16987412, 23202447, 20308068, 12861043, 9933632, 9620659, 7531702, 26990987, 21235526, 2119829, 9217161, 8663014, 22274400, 2258696